A KEGG organism pathway
Organism: Mycolicibacter minnesotensis (Prokaryotes > Bacteria > Actinomycetota > Mycolicibacter)
The steps and any description are KEGG's general ones. This genome's genes are matched to them by orthology.

[Reaction sequence 1 (genes listed for only part of it)]
1) Chorismate <=> Isochorismate (R01717, EC 5.4.4.2). Catalysed by isochorismate synthase: entC (MMIN_06300).
2) Isochorismate => 2-Succinyl-5-enolpyruvyl-6-hydroxy-3-cyclohexene-1-carboxylate. Isochorismate + 2-Oxoglutarate <=> 2-Succinyl-5-enolpyruvyl-6-hydroxy-3-cyclohexene-1-carboxylate + CO2 (R08165, EC 2.2.1.9). Catalysed by 2-succinyl-5-enolpyruvyl-6-hydroxy-3-cyclohexene-1-carboxylate synthase: menD (MMIN_22590).
3) 2-Succinyl-5-enolpyruvyl-6-hydroxy-3-cyclohexene-1-carboxylate => (1R,6R)-6-Hydroxy-2-succinylcyclohexa-2,4-diene-1-carboxylate. Reaction R08166. No gene is listed for this step.
4) (1R,6R)-6-Hydroxy-2-succinylcyclohexa-2,4-diene-1-carboxylate => 2-Succinylbenzoate. 2-Succinylbenzoate + H2O <=> (1R,6R)-6-Hydroxy-2-succinylcyclohexa-2,4-diene-1-carboxylate (R04031, EC 4.2.1.113). Catalysed by o-succinylbenzoate synthase: menC (MMIN_22560).
5) 2-Succinylbenzoate => 2-Succinylbenzoyl-CoA. ATP + 2-Succinylbenzoate + CoA <=> AMP + Diphosphate + 2-Succinylbenzoyl-CoA (R04030, EC 6.2.1.26). Catalysed by o-succinylbenzoate---CoA ligase: menE (MMIN_22470).
6) 2-Succinylbenzoyl-CoA <=> 1,4-Dihydroxy-2-naphthoyl-CoA. 2-Succinylbenzoyl-CoA <=> 1,4-Dihydroxy-2-naphthoyl-CoA + H2O (R07263, EC 4.1.3.36). Catalysed by naphthoate synthase: menB (MMIN_22550).
7) 1,4-Dihydroxy-2-naphthoyl-CoA => 1,4-Dihydroxy-2-naphthoate. 1,4-Dihydroxy-2-naphthoyl-CoA + H2O <=> 1,4-Dihydroxy-2-naphthoate + CoA (R07262, EC 3.1.2.28). Catalysed by 1,4-dihydroxy-2-naphthoyl-CoA hydrolase: MMIN_35850.
8) 1,4-Dihydroxy-2-naphthoate + all-trans-Polyprenyl diphosphate => Demethylmenaquinol. all-trans-Polyprenyl diphosphate + 1,4-Dihydroxy-2-naphthoate <=> Demethylmenaquinol + Diphosphate + CO2 (R10757, EC 2.5.1.74). Catalysed by 1,4-dihydroxy-2-naphthoate polyprenyltransferase: menA (MMIN_22430).
9) Demethylmenaquinol => Menaquinol. Demethylmenaquinol + S-Adenosyl-L-methionine <=> Menaquinol + S-Adenosyl-L-homocysteine (R09736, EC 2.1.1.163). Catalysed by demethylmenaquinone methyltransferase / 2-methoxy-6-polyprenyl-1,4-benzoquinol methylase: menG (MMIN_22620).

[Further reactions]
  2-Methoxy-6-all-trans-polyprenyl-1,4-benzoquinol => 5-Methoxy-2-methyl-3-(all-trans-polyprenyl)benzene-1,4-diol. S-Adenosyl-L-methionine + 2-Methoxy-6-all-trans-polyprenyl-1,4-benzoquinol <=> S-Adenosyl-L-homocysteine + 5-Methoxy-2-methyl-3-(all-trans-polyprenyl)benzene-1,4-diol (R09737, EC 2.1.1.201). Catalysed by demethylmenaquinone methyltransferase / 2-methoxy-6-polyprenyl-1,4-benzoquinol methylase: menG.
  Phylloquinone => Phylloquinol. Phylloquinone + NADH + H+ <=> Phylloquinol + NAD+ (R03816, EC 1.6.5.2). Catalysed by NAD(P)H dehydrogenase (quinone): wrbA (MMIN_19510).
  Menaquinone => Menaquinol. Menaquinone + H+ + NADH <=> Menaquinol + NAD+ (R02964, EC 1.6.5.2). Catalysed by NAD(P)H dehydrogenase (quinone): wrbA.
  2-Polyprenyl-6-methoxy-1,4-benzoquinone + S-Adenosyl-L-methionine <=> 2-Polyprenyl-3-methyl-6-methoxy-1,4-benzoquinone + S-Adenosyl-L-homocysteine (R08774). Catalysed by demethylmenaquinone methyltransferase / 2-methoxy-6-polyprenyl-1,4-benzoquinol methylase: menG.

The pathway described above: Ubiquinone and other terpenoid-quinone biosynthesis - Mycolicibacter minnesotensis
KEGG pathway mmin00130
Class: Metabolism > Metabolism of cofactors and vitamins
